# Starch and sucrose metabolism - Streptomyces fungicidicus
KEGG pathway sfug00500
Organism: Streptomyces fungicidicus (Prokaryotes > Bacteria > Actinomycetota > Streptomyces)
The steps and any description are KEGG's general ones. This genome's genes are matched to them by orthology.
Class: Metabolism > Carbohydrate metabolism

## Trehalose biosynthesis, D-glucose-1P => trehalose (module M00565, partly present)
Step 1: D-Glucose 1-phosphate => ADP-glucose. ATP + D-Glucose 1-phosphate <=> Diphosphate + ADP-glucose (R00948, EC 2.7.7.27). Catalysed by glucose-1-phosphate adenylyltransferase: glgC (CNQ36_03325).
Step 2: ADP-glucose => Amylose. Reaction R02421. No gene is listed for this step.
Step 3: Amylose <=> Starch (R02110, EC 2.4.1.18). Catalysed by 1,4-alpha-glucan branching enzyme: CNQ36_32235, CNQ36_24785.
Step 4: Starch => Maltodextrin. Starch + n H2O <=> (n+1) Maltodextrin (R11261, EC 3.2.1.68). Catalysed by isoamylase: glgX (CNQ36_32265), glgX (CNQ36_24875), glgX (CNQ36_26035).
Step 5: Maltodextrin <=> 1-alpha-D-[(1->4)-alpha-D-Glucosyl](n-1)-alpha-D-glucopyranoside (R01824, EC 5.4.99.15). Catalysed by (1->4)-alpha-D-glucan 1-alpha-D-glucosylmutase: treY (CNQ36_26030).
Step 6: 1-alpha-D-[(1->4)-alpha-D-Glucosyl](n-1)-alpha-D-glucopyranoside => alpha,alpha-Trehalose. 1-alpha-D-[(1->4)-alpha-D-Glucosyl](n-1)-alpha-D-glucopyranoside + H2O <=> alpha,alpha-Trehalose + Maltodextrin (R11256, EC 3.2.1.141). Catalysed by maltooligosyltrehalose trehalohydrolase: treZ (CNQ36_26005).

## Glycogen degradation, glycogen => glucose-6P (module M00855, partly present)
Step 1: Starch => D-Glucose 1-phosphate. Starch + Orthophosphate <=> Amylose + D-Glucose 1-phosphate (R02111, EC 2.4.1.1). Catalysed by glycogen phosphorylase: CNQ36_24805; 4-alpha-glucanotransferase: malQ (CNQ36_12085).
Step 2: D-Glucose 1-phosphate <=> D-Glucose 6-phosphate (R08639, EC 5.4.2.2). Catalysed by phosphoglucomutase: CNQ36_32660.

## Further reactions
  D-Glucose 1-phosphate => UDP-glucose. UTP + D-Glucose 1-phosphate <=> Diphosphate + UDP-glucose (R00289, EC 2.7.7.9). Catalysed by UTP--glucose-1-phosphate uridylyltransferase: galU (CNQ36_14570).
  D-Glucose 1-phosphate => CDP-glucose. CTP + D-Glucose 1-phosphate <=> Diphosphate + CDP-glucose (R00956, EC 2.7.7.33). Catalysed by glucose-1-phosphate cytidylyltransferase: CNQ36_29595.
  D-Glucose => D-Glucose 6-phosphate. ATP + D-Glucose <=> ADP + D-Glucose 6-phosphate (R00299, EC 2.7.1.2). Catalysed by glucokinase: CNQ36_04225, CNQ36_09480, CNQ36_15625, CNQ36_26770, CNQ36_27075.
  alpha,alpha-Trehalose => D-Glucose. alpha,alpha-Trehalose + H2O <=> 2 D-Glucose (R00010, EC 3.2.1.28). Catalysed by alpha,alpha-trehalase: CNQ36_03465.
  alpha,alpha-Trehalose => D-Glucose + beta-D-Glucose 1-phosphate. alpha,alpha-Trehalose + Orthophosphate <=> D-Glucose + beta-D-Glucose 1-phosphate (R02727, EC 2.4.1.64). Catalysed by alpha,alpha-trehalose phosphorylase: CNQ36_02475.
  D-Glucose 6-phosphate <=> D-Fructose 6-phosphate (R00771, EC 5.3.1.9). Catalysed by glucose-6-phosphate isomerase: CNQ36_30560, CNQ36_08480.
  UDP-glucose + D-Glucose 6-phosphate => alpha,alpha'-Trehalose 6-phosphate. UDP-glucose + alpha-D-Glucose 6-phosphate <=> UDP + alpha,alpha'-Trehalose 6-phosphate (R02737, EC 2.4.1.15). Catalysed by trehalose 6-phosphate synthase: CNQ36_15600.
  alpha,alpha'-Trehalose 6-phosphate => alpha,alpha-Trehalose. alpha,alpha'-Trehalose 6-phosphate + H2O <=> alpha,alpha-Trehalose + Orthophosphate (R02778, EC 3.1.3.12). Catalysed by trehalose 6-phosphate phosphatase: otsB (CNQ36_15605).
  alpha,alpha-Trehalose => alpha,alpha'-Trehalose 6-phosphate. alpha,alpha-Trehalose + Protein N(pi)-phospho-L-histidine <=> alpha,alpha'-Trehalose 6-phosphate + Protein histidine (R02780, EC 2.7.1.201). Catalysed by sugar PTS system EIIA component: CNQ36_05510.
  D-Glucose 1-phosphate + ADP-glucose => alpha-Maltose 1-phosphate. ADP-glucose + D-Glucose 1-phosphate <=> ADP + alpha-Maltose 1-phosphate (R11530, EC 2.4.1.342). Catalysed by alpha-maltose-1-phosphate synthase: CNQ36_03330.
  alpha-Maltose 1-phosphate => Amylose. alpha-Maltose 1-phosphate + Amylose(n) <=> Orthophosphate + Amylose(n+2) (R09994, EC 2.4.99.16). Catalysed by starch synthase (maltosyl-transferring): CNQ36_32250, CNQ36_24800.
  Cellulose => Cellobiose. Cellulose + H2O <=> Cellulose + Cellobiose (R02886, EC 3.2.1.91). Catalysed by cellulose 1,4-beta-cellobiosidase: CNQ36_27490.
  Cellobiose => D-Glucose. Cellobiose + H2O <=> 2 D-Glucose (R00306, EC 3.2.1.21). Catalysed by beta-glucosidase: CNQ36_28425; beta-glucosidase: CNQ36_30235, CNQ36_00430, CNQ36_02080, CNQ36_03575, CNQ36_11490, CNQ36_12730.
  6-Phospho-beta-D-glucosyl-(1,4)-D-glucose => D-Glucose 6-phosphate + D-Glucose. 6-Phospho-beta-D-glucosyl-(1,4)-D-glucose + H2O <=> D-Glucose + D-Glucose 6-phosphate (R00839, EC 3.2.1.86). Catalysed by 6-phospho-beta-glucosidase: CNQ36_30600, CNQ36_12130.
  Cellulose => Cellodextrin. Cellulose + H2O <=> Cellulose + Cellodextrin (R11307, EC 3.2.1.4). Catalysed by endoglucanase: CNQ36_02730, CNQ36_05815, CNQ36_12910.
  Cellodextrin => Cellobiose + D-Glucose. Cellodextrin + (n-2) H2O <=> (n-2) D-Glucose + Cellobiose (R02887, EC 3.2.1.21). Catalysed by beta-glucosidase: CNQ36_28425; beta-glucosidase: CNQ36_30235, CNQ36_00430, CNQ36_02080, CNQ36_03575, CNQ36_11490, CNQ36_12730.
  Cellodextrin <=> Cellobiose (R11308, EC 3.2.1.4, 3.2.1.91). Catalysed by endoglucanase: CNQ36_02730, CNQ36_05815, CNQ36_12910; cellulose 1,4-beta-cellobiosidase: CNQ36_27490.
  Starch <=> Dextrin + Maltose (R02112, EC 3.2.1.1). Catalysed by alpha-amylase: CNQ36_03535, CNQ36_09915; maltose alpha-D-glucosyltransferase / alpha-amylase: treS (CNQ36_32245), treS (CNQ36_24795).
  Maltose => D-Glucose. Maltose + H2O <=> 2 D-Glucose (R00028, EC 3.2.1.20). Catalysed by alpha-glucosidase: CNQ36_30655, CNQ36_05530, CNQ36_08450, CNQ36_09920, CNQ36_18025.
  Maltose <=> alpha,alpha-Trehalose (R01557, EC 5.4.99.16). Catalysed by maltose alpha-D-glucosyltransferase / alpha-amylase: treS.
  Maltose => Maltose 6'-phosphate. Protein N(pi)-phospho-L-histidine + Maltose <=> Protein histidine + Maltose 6'-phosphate (R04111, EC 2.7.1.208). Catalysed by sugar PTS system EIIA component: CNQ36_05510.
  Maltose => D-Glucose + Amylose. Amylose + n D-Glucose <=> n Maltose (R05196, EC 2.4.1.25). Catalysed by 4-alpha-glucanotransferase: malQ.
  Maltose => alpha-Maltose 1-phosphate. ATP + Maltose <=> ADP + alpha-Maltose 1-phosphate (R09945, EC 2.7.1.175). Catalysed by maltokinase: CNQ36_32240, CNQ36_24790.
  Maltodextrin => Maltose. Maltodextrin + H2O <=> Maltose (R11262, EC 3.2.1.1). Catalysed by alpha-amylase: CNQ36_03535, CNQ36_09915; maltose alpha-D-glucosyltransferase / alpha-amylase: treS.
  Sucrose => D-Glucose + D-Fructose. Sucrose + H2O <=> D-Fructose + D-Glucose (R00801, EC 3.2.1.20). Catalysed by alpha-glucosidase: CNQ36_30655, CNQ36_05530, CNQ36_08450, CNQ36_09920, CNQ36_18025.
  D-Fructose => D-Fructose 6-phosphate. ATP + D-Fructose <=> ADP + D-Fructose 6-phosphate (R00760, EC 2.7.1.4). Catalysed by fructokinase: CNQ36_08550.
  Sucrose => Sucrose 6-phosphate. Sucrose + Protein N(pi)-phospho-L-histidine <=> Sucrose 6-phosphate + Protein histidine (R00811, EC 2.7.1.211). Catalysed by sucrose PTS system EIIBCA or EIIBC component: CNQ36_33140.
  beta-D-Glucoside => D-Glucose. beta-D-Glucoside + H2O <=> D-Glucose + ROH (R03527, EC 3.2.1.21). Catalysed by beta-glucosidase: CNQ36_28425; beta-glucosidase: CNQ36_30235, CNQ36_00430, CNQ36_02080, CNQ36_03575, CNQ36_11490, CNQ36_12730.

## Compounds on the reference map, across all species
UDP-glucose; D-Glucose; D-Fructose 6-phosphate; Sucrose; D-Glucose 6-phosphate; D-Fructose; D-Glucose 1-phosphate; Cellobiose; Maltose; Isomaltose; Starch; Dextran; GDP-glucose; ADP-glucose; CDP-glucose; beta-D-Glucose 1-phosphate; alpha,alpha'-Trehalose 6-phosphate; Amylose; Dextrin; Cellulose; beta-D-Glucoside; 1,3-beta-D-Glucan; Cyclomaltodextrin; alpha,alpha-Trehalose; alpha-D-Glucose 1,6-bisphosphate; Levanbiose; Cellodextrin; Maltodextrin; Sucrose 6'-phosphate; Maltose 6'-phosphate; (2,1-beta-D-Fructosyl)n; 6-Phospho-beta-D-glucosyl-(1,4)-D-glucose; 3-Ketosucrose; Levan; 1-alpha-D-[(1->4)-alpha-D-Glucosyl](n-1)-alpha-D-glucopyranoside; Sucrose 6-phosphate; alpha-Maltose 1-phosphate

## Related pathways
  Glycolysis / Gluconeogenesis; Amino sugar and nucleotide sugar metabolism
